# Coenzyme metabolism > iron-sulfur cluster assembly machineries > mitochondrial ISC system > assembly phase > frataxin component

Organism: Arabidopsis thaliana
Source: MapMan bin assignment (Mercator4 X4, Ensembl Plants 39)

Genes assigned to this bin (1):
- FH (frataxin-like protein)

Identifier: 7.11.2.1.3
Parent bin: Coenzyme metabolism > iron-sulfur cluster assembly machineries > mitochondrial ISC system > assembly phase
